Protein homeostasis > ubiquitin-proteasome system > ubiquitin-fold protein conjugation > ubiquitin conjugation (ubiquitylation) > ubiquitin-ligase E3 activities > RING-domain E3 ligase activities > E3 ubiquitin ligase (BRG)
Spirodela polyrhiza, MapMan bin assignment (PLAZA 5.0)

Identifier: 19.2.2.1.4.3.11
Parent bin: Protein homeostasis > ubiquitin-proteasome system > ubiquitin-fold protein conjugation > ubiquitin conjugation (ubiquitylation) > ubiquitin-ligase E3 activities > RING-domain E3 ligase activities

Genes assigned to this bin (1):
- Spipo0G0039900
